GMP biosynthesis via salvage pathway in Pseudohaemophilus paraphrohaemolyticus

Class: Purine metabolism. Proteins placed by automatic annotation (unreviewed entries).

Sub-pathway: GMP from guanine
Step 1 of 1: hypoxanthine phosphoribosyltransferase (EC 2.4.2.8); xanthine phosphoribosyltransferase (EC 2.4.2.22). Genes: gpt (DPV92_03340, A0A369ZTL0)
  GMP + diphosphate = guanine + 5-phospho-alpha-D-ribose 1-diphosphate [RHEA:25424]
  IMP + diphosphate = hypoxanthine + 5-phospho-alpha-D-ribose 1-diphosphate [RHEA:17973]
  XMP + diphosphate = xanthine + 5-phospho-alpha-D-ribose 1-diphosphate [RHEA:10800]
